One subsystem of EMBL GEMs Virgibacillus subterraneus CGMCC 1 7734, a genome-scale metabolic model of Virgibacillus subterraneus CGMCC 1 7734: 3 reactions and 2 genes.
The model file names no subsystems; reactions are grouped by the subsystem or pathway that their identifiers have in BiGG, VMH, KEGG or MetaCyc, so a group may be only a fragment of its pathway.

1. Nitric oxide dioxygenase, EC 1.14.12.17
   NADH + 2 Nitric oxide + 2 O2 -> H+ + NAD+ + 2 Nitrate  (cytosol)
   Genes: WP_092506377.1

2. Nitric oxide dioxygenase, EC 1.14.12.17
   NADPH + 2 Nitric oxide + 2 O2 -> H+ + NADP+ + 2 Nitrate  (cytosol)
   Genes: WP_092506377.1

3. Nitric Oxide reductase (cytochrome b) periplasmic
   Menaquinol 8 [cytosol] + 2 Nitric oxide [periplasm] -> Menaquinone 8 [cytosol] + H2O [periplasm] + Nitrous oxide [periplasm]
   Genes: WP_092506273.1

Subsystem: Nitrogen metabolism